AGORA2 Veillonella denticariosi JCM 15641: genome-scale metabolic model of Veillonella denticariosi JCM 15641 (version 2.01)
AGORA2 reconstructs the metabolism of human-associated microbes: drafts from KBase/ModelSEED refined with the DEMETER pipeline (Heinken et al. 2023, PMID 36658342).

The model has 1128 reactions, 1052 metabolites and 484 genes. Metabolites by compartment: cytosol 810, extracellular space 121, periplasm 121.

Subsystems (reactions, genes):
- Transport, periplasmatic: 248, 0
- Exchange/demand reaction: 130, 102
- Fatty acid synthesis: 103, 4
- Glycerophospholipid metabolism: 94, 11
- Nucleotide interconversion: 41, 21
- Lipopolysaccharide biosynthesis: 30, 15
- Cell wall biosynthesis: 28, 15
- Vitamin B12 metabolism: 25, 15
- Valine, leucine, and isoleucine metabolism: 22, 13
- Folate metabolism: 21, 14
- Glycolysis/gluconeogenesis: 20, 18
- Methionine and cysteine metabolism: 19, 14
- Citric acid cycle: 18, 13
- Peptide metabolism: 18, 3
- Ubiquinone and other terpenoid-quinone biosynthesis: 18, 6
- Arginine and proline metabolism: 17, 14
- Pyruvate metabolism: 15, 15
- Terpenoid backbone biosynthesis: 14, 9
- Pentose phosphate pathway: 14, 13
- Purine synthesis: 11, 9
- Vitamin B2 metabolism: 11, 7
- Histidine metabolism: 11, 11
- CoA synthesis: 10, 7
- Aminosugar metabolism: 10, 11
- Glycine, serine, alanine, and threonine metabolism: 10, 10
- Reactions with no subsystem: 10, 2
- Phenylalanine metabolism: 10, 10
- Tryptophan metabolism: 9, 7
- Fatty acid oxidation: 9, 5
- Pyrimidine synthesis: 9, 15
- Heme synthesis: 9, 8
- Pyrimidine catabolism: 9, 6
- Thiamine metabolism: 8, 5
- Propanoate metabolism: 7, 10
- Alanine and aspartate metabolism: 7, 8
- NAD metabolism: 7, 9
- Vitamin B6 metabolism: 6, 3
- Urea cycle: 6, 6
- Lysine metabolism: 5, 4
- Glutamate metabolism: 5, 7
- Biotin metabolism: 5, 5
- Purine catabolism: 4, 7
- Nucleotide salvage pathway: 4, 4
- Cholesterol metabolism: 4, 3
- Glyoxylate and dicarboxylate metabolism: 4, 8
- Pentose and glucuronate interconversions: 3, 4
- Tetrahydrobiopterin metabolism: 3, 3
- Galactose metabolism: 3, 5
- Tyrosine metabolism: 3, 5
- Glutathione metabolism: 2, 3
- Benzoate degradation: 2, 3
- Nucleotide sugar metabolism: 2, 2
- tRNA Charging: 2, 2
- ROS detoxification: 2, 3
- Beta-alanine metabolism: 1, 1
- Aminobenzoate degradation: 1, 1
- Transport, extracellular: 1, 0
- Fructose and mannose metabolism: 1, 1
- Miscellaneous: 1, 1
- Biosynthesis of siderophore group nonribosomal peptides: 1, 1
- Nitrogen metabolism: 1, 0
- Unassigned: 1, 2
- Oxidative phosphorylation: 1, 1
- Selenoamino acid metabolism: 1, 1
- Sulfur metabolism: 1, 0